Teichoic acid biosynthesis - Turicibacter bilis
KEGG pathway tbb00552
Organism: Turicibacter bilis (Prokaryotes > Bacteria > other Bacillota > Turicibacter)
The steps and any description are KEGG's general ones. This genome's genes are matched to them by orthology.
Class: Metabolism > Glycan biosynthesis and metabolism

Teichoic acids (TAs) are a class of cell surface glycopolymers found in the cell wall of Gram-positive bacteria. They are anionic polymers consisting of glycerol phosphate (GroP) or ribitol phosphate (RboP) repeat units linked by phosphodiester bonds. There are two types of teichoic acids: wall teichoic acid (WTA), which is attached to peptidoglycan by a disaccharide linkage unit, and lipoteichoic acid (LTA), which is attached to the plasma membrane by the Glc-DAG anchor. The repat units of both WTA and LTA may further be modified by glycosyl residues and/or D-alanine esters, generating structural variations.

Reactions:
di-trans,poly-cis-Undecaprenyl diphosphate => di-trans,poly-cis-Undecaprenyl phosphate. di-trans,poly-cis-Undecaprenyl diphosphate + H2O <=> di-trans,poly-cis-Undecaprenyl phosphate + Orthophosphate (R05627, EC 3.6.1.27). Catalysed by undecaprenyl-diphosphatase: J0J69_03765, J0J69_08810.
UDP-N-acetyl-D-glucosamine + di-trans,poly-cis-Undecaprenyl phosphate => N-Acetyl-alpha-D-glucosaminyl-diphospho-ditrans,octacis-undecaprenol. UDP-N-acetyl-D-glucosamine + di-trans,poly-cis-Undecaprenyl phosphate <=> N-Acetyl-alpha-D-glucosaminyl-diphospho-ditrans,octacis-undecaprenol + UMP (R12859, EC 2.7.8.33). Catalysed by UDP-GlcNAc:undecaprenyl-phosphate/decaprenyl-phosphate GlcNAc-1-phosphate transferase: J0J69_05945.
UDP-D-glucose + 1,2-Diacyl-sn-glycerol => beta-Glc-DAG. UDP-D-glucose + 1,2-Diacyl-sn-glycerol <=> UDP + beta-Glc-DAG (R12898, EC 2.4.1.315). Catalysed by processive 1,2-diacylglycerol beta-glucosyltransferase: J0J69_10505.
UDP-D-glucose + beta-Glc-DAG => Glc2-DAG. UDP-D-glucose + beta-Glc-DAG <=> UDP + Glc2-DAG (R12899, EC 2.4.1.315). Catalysed by processive 1,2-diacylglycerol beta-glucosyltransferase: J0J69_10505.
Phosphatidylglycerol + Glc2-DAG => GroP-Glc2DAG. Phosphatidylglycerol + Glc2-DAG <=> 1,2-Diacyl-sn-glycerol + GroP-Glc2DAG (R12900, EC 2.7.8.20). Catalysed by lipoteichoic acid synthase: J0J69_13180.
Phosphatidylglycerol + GroP-Glc2DAG => Polyglycerolphosphate lipoteichoic acid. n Phosphatidylglycerol + GroP-Glc2DAG <=> n 1,2-Diacyl-sn-glycerol + Polyglycerolphosphate lipoteichoic acid (R12901). Catalysed by lipoteichoic acid synthase: J0J69_13180.
Phosphatidylglycerol + GroP-Gal-Glc-DAG => Polyglycerolphosphate lipoteichoic acid. n Phosphatidylglycerol + GroP-Gal-Glc-DAG <=> n 1,2-Diacyl-sn-glycerol + Polyglycerolphosphate lipoteichoic acid (R12813). Catalysed by lipoteichoic acid synthase: J0J69_13180.

Other genes on the map:
J0J69_04640: LCP family protein [K01005; EC 2.7.8.-]
J0J69_06415: LCP family protein [K01005; EC 2.7.8.-]
J0J69_11795: LCP family protein [K01005; EC 2.7.8.-]

Compounds on the reference map, across all species:
UDP-N-acetyl-alpha-D-glucosamine; Choline; D-Alanine; CDP-choline; Phosphatidylglycerol; CDP-glycerol; Choline phosphate; 1,2-Diacyl-sn-glycerol; CDP-ribitol; di-trans,poly-cis-Undecaprenyl diphosphate; UDP-2-acetamido-4-dehydro-2,6-dideoxyglucose; di-trans,poly-cis-Undecaprenyl phosphate; N-Acetyl-beta-D-mannosaminyl-(1->4)-N-acetyl-alpha-D-glucosaminyl-diphospho-ditrans,octacis-undecaprenol; UDP-D-glucose; UDP-D-galactose; UDP-N-acetyl-D-glucosamine; UDP-N-acetyl-D-galactosamine; UDP-N-acetyl-D-mannosamine; beta-GlcNAc-P-undecaprenol; N-Acetyl-alpha-D-glucosaminyl-diphospho-ditrans,octacis-undecaprenol; 4-O-[(2R)-1-Glycerophospho]-N-acetyl-beta-D-mannosaminyl-(1->4)-N-acetyl-alpha-D-glucosaminyl-diphospho-ditrans,octacis-undecaprenol; PolyGroP-WTA; alpha-Glycosylated WTA; Und-PP-GlcNAc-ManNAc-GroP-RboP; PolyRboP-WTA; beta-Glycosylated WTA; (Ala)1 (Glc)1 (GlcNAc)1 (Gro)1 (ManNAc)1 (Rib-ol)2 (*)1 (P)3 (PP-Und)1; (GlcNAc)1 (Gro)2 (ManNAc)1 (P)2 (PP-Und)1; (GlcNAc)1 (Gro)2 (ManNAc)1 (Rib-ol)1 (*)1 (P)3 (PP-Und)1; alpha-O-GlcNAcylated WTA; (Ala)1 (GlcNAc)2 (Gro)2 (ManNAc)1 (Rib-ol)1 (*)1 (P)3 (PP-Und)1; beta-O-GlcNAcylated WTA; (Ala)1 (GlcNAc)2 (Gro)2 (ManNAc)1 (Rib-ol)1 (*)1 (P)3 (PP-Und)1; (GlcNAc)2 (Gro)2 (ManNAc)1 (Rib-ol)1 (*)1 (P)3 (PP-Und)1; (Ala)1 (GlcNAc)2 (Gro)2 (ManNAc)1 (Rib-ol)1 (*)1 (P)3 (PP-Und)1; (Ala)1 (Glc)1 (GlcNAc)1 (Gro)2 (ManNAc)1 (*)1 (P)2 (PP-Und)1; beta-Glc-DAG; Glc2-DAG; GroP-Glc2DAG; Polyglycerolphosphate lipoteichoic acid; (DAG)1 (Glc)2 (GlcNAc)1 (Gro)2 (*)1 (P)2; (Ala)1 (DAG)1 (Glc)2 (GlcNAc)1 (Gro)2 (*)1 (P)2; alpha-Glc-DAG; GalGlc-DAG; GroP-Gal-Glc-DAG; Polyglycerolphosphate lipoteichoic acid; Und-P-Gal; (DAG)1 (Gal)2 (Glc)1 (Gro)2 (*)1 (P)2; (Ala)1 (DAG)1 (Gal)2 (Glc)1 (Gro)2 (*)1 (P)2; UDP-AATGal; (FucNAc4N)1 (PP-Und)1; (FucNAc4N)1 (Glc)1 (PP-Und)1; (FucNAc4N)1 (Glc)1 (Rib-ol)1 (P)1 (PP-Und)1; (FucNAc4N)1 (GalNAc)1 (Glc)1 (Rib-ol)1 (P)1 (PP-Und)1; (FucNAc4N)1 (GalNAc)2 (Glc)1 (Rib-ol)1 (P)1 (PP-Und)1; (Cho)1 (FucNAc4N)1 (GalNAc)2 (Glc)1 (Rib-ol)1 (P)2 (PP-Und)1; (Cho)2 (FucNAc4N)1 (GalNAc)2 (Glc)1 (Rib-ol)1 (P)3 (PP-Und)1; (Cho)4 (FucNAc4N)2 (GalNAc)4 (Glc)2 (Rib-ol)2 (*)1 (P)6 (PP-Und)1; (Cho)4 (DAG)1 (FucNAc4N)2 (GalNAc)4 (Glc)3 (Rib-ol)2 (*)1 (P)6

Related pathways:
Glycerolipid metabolism; Terpenoid backbone biosynthesis
